Alpha-ribazole biosynthesis in Geodermatophilus ruber

Class: Nucleoside biosynthesis. Proteins placed by automatic annotation (unreviewed entries).

Sub-pathway: alpha-ribazole from 5,6-dimethylbenzimidazole
Step 1 of 2: nicotinate-nucleotide--dimethylbenzimidazole phosphoribosyltransferase (EC 2.4.2.21). Genes: cobT (SAMN04488085_1133, A0A1I4IHV1)
  5,6-dimethylbenzimidazole + nicotinate beta-D-ribonucleotide = alpha-ribazole 5'-phosphate + nicotinate + H(+) [RHEA:11196]
